Organism: Citrus clementina
Source: MapMan bin assignment (PLAZA 5.0)

Genes assigned to this bin (1):
- LOC18046886 (nodulin homeobox)

MapMan bin: RNA biosynthesis > transcriptional regulation > Homeobox  transcription factor superfamily > transcription factor (NDX)
Identifier: 15.5.3.11
Parent bin: RNA biosynthesis > transcriptional regulation > Homeobox  transcription factor superfamily
